Protein lipoylation via endogenous pathway in Alistipes shahii WAL 8301

Class: Protein modification. Proteins placed by automatic annotation (unreviewed entries).

Sub-pathway: protein N(6)-(lipoyl)lysine from octanoyl-[acyl-carrier-protein]
Step 1 of 2: lipoyl(octanoyl) transferase (EC 2.3.1.181). Genes: lipB (AL1_16240, D4IM62)
  octanoyl-[ACP] + L-lysyl-[protein] = N(6)-octanoyl-L-lysyl-[protein] + holo-[ACP] + H(+) [RHEA:17665]
Step 2 of 2: lipoyl synthase (EC 2.8.1.8). Genes: lipA (AL1_16250, D4IM63)
  [[Fe-S] cluster scaffold protein carrying a second [4Fe-4S](2+) cluster] + N(6)-octanoyl-L-lysyl-[protein] + 2 oxidized [2Fe-2S]-[ferredoxin] + 2 S-adenosyl-L-methionine + 4 H(+) = [[Fe-S] cluster scaffold protein] + N(6)-[(R)-dihydrolipoyl]-L-lysyl-[protein] + 4 Fe(3+) + 2 hydrogen sulfide + 2 5'-deoxyadenosine + 2 L-methionine + 2 reduced [2Fe-2S]-[ferredoxin] [RHEA:16585]
